# Ascorbate and aldarate metabolism - Erythrobacter aureus
KEGG pathway err00053
Organism: Erythrobacter aureus (Prokaryotes > Bacteria > Alphaproteobacteria > Erythrobacter)
Derived from the reference map by orthology, which does not show that the pathway is active here.
Only part of this genome's gene assignments is listed here.
Class: Metabolism > Carbohydrate metabolism

UDP-GlcA/GalA biosynthesis, UDP-Glc => UDP-GlcA => UDP-GalA (module M00999, complete in this genome)
Step 1: UDP-glucose => UDP-glucuronate. UDP-glucose + H2O + 2 NAD+ <=> UDP-glucuronate + 2 NADH + 2 H+ (R00286, EC 1.1.1.22). Catalysed by UDPglucose 6-dehydrogenase: DVR09_11455.
Step 2: UDP-glucuronate <=> UDP-D-galacturonate (R01385, EC 5.1.3.6). Catalysed by UDP-glucuronate 4-epimerase: DVR09_11450.

Further reactions
L-Galactose => L-Galactono-1,4-lactone. L-Galactose + NAD+ <=> L-Galactono-1,4-lactone + NADH + H+ (R07675, EC 1.1.1.122). Catalysed by D-threo-aldose 1-dehydrogenase: DVR09_01100.
D-Glucuronolactone <=> D-Glucarate. D-Glucuronolactone + NAD+ + 2 H2O <=> D-Glucarate + NADH + H+ (R02957, EC 1.2.1.3). Catalysed by aldehyde dehydrogenase (NAD+): DVR09_04360.
2,5-Dioxopentanoate <=> 2-Oxoglutarate. 2,5-Dioxopentanoate + NADP+ + H2O <=> 2-Oxoglutarate + NADPH + H+ (R00264, EC 1.2.1.3). Catalysed by aldehyde dehydrogenase (NAD+): DVR09_04360.

Modules complete in this genome
UDP-GlcA/GalA biosynthesis, UDP-Glc => UDP-GlcA => UDP-GalA (M00999)
